Organism: Brassica rapa
Source: MapMan bin assignment (PLAZA 5.0)

Genes assigned to this bin (2):
- BraA04t17227Z
- BraA09t41235Z

MapMan bin: Carbohydrate metabolism > plastidial glycolysis > triosephosphate isomerase
Identifier: 3.12.3
Parent bin: Carbohydrate metabolism > plastidial glycolysis
